# RNA processing > RNA surveillance > exosome complex > associated co-factor activities > exoribonuclease (RRP6L)

Organism: Chenopodium quinoa
Source: MapMan bin assignment (PLAZA 5.0)

Genes assigned to this bin (5):
LOC110739869, AUR62041184, LOC110728877, LOC110705273, LOC110711887

Identifier: 16.4.1.2.1
Parent bin: RNA processing > RNA surveillance > exosome complex > associated co-factor activities
